Exchange/demand reaction in Bacillus smithii 7 3 47FAA
Subsystem of AGORA2 Bacillus smithii 7 3 47FAA, a genome-scale metabolic model of Bacillus smithii 7 3 47FAA, version 2.01. It holds 145 reactions and 110 genes.

reaction | equation | compartment | EC | gene rule | PMID
Demand for ATP, Cytosolic | ATP + Water -> ADP + proton + hydrogenphosphate | cytosol | - | - | -
DNA replication | -> DNA replication | cytosol | - | HMPREF1015_RS02900 and HMPREF1015_RS14310 and HMPREF1015_RS05070 and HMPREF1015_RS15380 and unknown gene and HMPREF1015_RS05065 and HMPREF1015_RS13560 and HMPREF1015_RS15275 and HMPREF1015_RS08025 and HMPREF1015_RS05040 and (HMPREF1015_RS04580 or HMPREF1015_RS05150) and HMPREF1015_RS10660 and HMPREF1015_RS13565 and HMPREF1015_RS13275 and HMPREF1015_RS05045 and HMPREF1015_RS00030 and HMPREF1015_RS00400 and HMPREF1015_RS08030 and HMPREF1015_RS14480 and HMPREF1015_RS10470 and HMPREF1015_RS10575 and unknown gene and HMPREF1015_RS02895 | -
Protein biosynthesis | -> Protein biosynthesis | cytosol | - | HMPREF1015_RS15590 and HMPREF1015_RS14635 and HMPREF1015_RS11715 and HMPREF1015_RS15245 and HMPREF1015_RS08055 and HMPREF1015_RS10950 and HMPREF1015_RS14475 and HMPREF1015_RS11435 and HMPREF1015_RS11520 and HMPREF1015_RS11540 and HMPREF1015_RS11595 and HMPREF1015_RS08065 and HMPREF1015_RS00205 and HMPREF1015_RS11635 and HMPREF1015_RS04920 and HMPREF1015_RS10525 and HMPREF1015_RS15210 and HMPREF1015_RS15240 and HMPREF1015_RS11570 and HMPREF1015_RS08060 and HMPREF1015_RS11580 and HMPREF1015_RS10855 and HMPREF1015_RS14330 and HMPREF1015_RS11480 and HMPREF1015_RS11525 and HMPREF1015_RS10615 and HMPREF1015_RS11440 and HMPREF1015_RS14400 and HMPREF1015_RS10595 and HMPREF1015_RS11465 and HMPREF1015_RS14335 and HMPREF1015_RS14900 and HMPREF1015_RS11605 and HMPREF1015_RS11475 and HMPREF1015_RS11485 and HMPREF1015_RS11600 and unknown gene and HMPREF1015_RS11725 and HMPREF1015_RS00365 and HMPREF1015_RS11505 and (HMPREF1015_RS11690 or HMPREF1015_RS14170) and HMPREF1015_RS11510 and HMPREF1015_RS11575 and HMPREF1015_RS11545 and HMPREF1015_RS11515 and HMPREF1015_RS15260 and HMPREF1015_RS14710 and HMPREF1015_RS10370 and HMPREF1015_RS00050 and HMPREF1015_RS04810 and HMPREF1015_RS14970 and HMPREF1015_RS11535 and HMPREF1015_RS11590 and HMPREF1015_RS11630 and HMPREF1015_RS10225 and HMPREF1015_RS00150 and HMPREF1015_RS05155 and HMPREF1015_RS11555 and HMPREF1015_RS11670 and HMPREF1015_RS15215 and HMPREF1015_RS13085 and HMPREF1015_RS11530 and HMPREF1015_RS06255 and HMPREF1015_RS15795 and HMPREF1015_RS11660 and HMPREF1015_RS11665 and HMPREF1015_RS05145 and HMPREF1015_RS15585 and HMPREF1015_RS11550 and HMPREF1015_RS11585 and HMPREF1015_RS05075 and HMPREF1015_RS11560 and HMPREF1015_RS14890 and HMPREF1015_RS05170 and HMPREF1015_RS11565 and HMPREF1015_RS14705 and HMPREF1015_RS10480 | -
RNA transcription | -> RNA transcription | cytosol | - | HMPREF1015_RS05080 and HMPREF1015_RS14305 and HMPREF1015_RS05205 and HMPREF1015_RS05210 and HMPREF1015_RS10610 and HMPREF1015_RS10570 and unknown gene and HMPREF1015_RS10910 and unknown gene and HMPREF1015_RS11470 and HMPREF1015_RS13125 and HMPREF1015_RS11645 and HMPREF1015_RS11650 | -
Boundary reactions, cytosol, leaves the system: 5-deoxyribose; 5-Methylthio-D-ribose; Hydroquinone; Biotin.
Boundary reactions, cytosol, both ways: 4,5-dihydroxy-2,3-pentanedione; Produced biomass; Peptidoglycan polymer (n-1 subunits).
Boundary reactions, extracellular space, both ways: meso-2,6-Diaminoheptanedioate; (3,4-dihydroxyphenyl)acetate; 3-Hydroxyphenylacetate; L-cysteate(1-); N-acetyl-D-glucosamine; Adenosine; D-alanine; L-alanyl-L-aspartate; L-alanyl-L-glutamine; L-alanyl-L-glutamate; L-alanylglycine; L-alanyl-L-histidine; L-alanyl-L-leucine; L-alanyl-L-threonine; Allantoin; Arbutin; L-arginine; L-asparagine; L-aspartate; Biotin; butanesulfonate; benzoate; Benzamide; calcium(2+); Cadmium; L-cysteinylglycine; Chloride; Carbon dioxide; Co2+; chromate; cytosine; Cu2+; Cytidine; 2-deoxyadenosine; Deoxycytidine; Gemcitabine; 2,2-Difluorodeoxyuridine; Deoxyguanosine; Deoxyinosine; 2-deoxy-D-ribose; Deoxyuridine; ethanesulfonate; Fe2+; Fe3+; Ferrichrome; Formate; D-Fructose; Fumarate; D-Galactonate; galactitol; D-Galacturonate; D-Glucosamine; glycolaldehyde; D-glucose; D-glucuronate; L-glutamine; L-glutamate; Glycine; Glycyl-L-asparagine; Glycyl-L-aspartate; glycine betaine; Glycerol; Gly-Cys; Glycyl-L-glutamine; Glycyl-L-glutamate; Glycylleucine; Glycyl-L-methionine; Glycylphenylalanine; Glycylproline; Glycyl-L-tyrosine; proton; Water; hexanesulfonate; Hg2+; L-histidine; Hypoxanthine; L-isoleucine; Inosine; Isethionic acid; potassium; L-lactate; L-leucine; L-lysine; L-malate; Maltose; Maltohexaose; maltotriose; D-Mannose; D-Methionine; L-methionine; L-methionyl-L-alanine; L-methionine-R-sulfoxide; L-Methionine Sulfoxide; magnesium; Mn2+; D-Mannitol; 3-(n-Morpholino)Propanesulfonic Acid; methanesulfonate; Sodium; Ammonium; Nitrite; Nitrate; O2; octadecanoate (n-C18:0); Ornithine; oxalate(2-); Lead; Protoheme; hydrogenphosphate; Diphosphate; L-proline; R406; R788 (Fostamatinib); D-ribose; Salicin; D-glucitol; D-serine; L-serine; sulfate; starch, structure 1 (1,6-{7[1,4-Glc], 4[1,4-Glc]}); starch, structure 2 (1,6-{2[1,4-Glc], [1,4-Glc]}); Succinate; Sucrose; sulfoacetate; Taurine; Thiamin; Thymidine; Trehalose; L-tryptophan; uracil; Uridine; L-valine; Xanthine; Zinc.